Vancomycin resistance - Beijerinckia indica
KEGG pathway bid01502
Organism: Beijerinckia indica (Prokaryotes > Bacteria > Alphaproteobacteria > Beijerinckia)
Projected from a reference pathway through KEGG orthologs, so not all of it need apply to this organism.
Class: Human Diseases > Drug resistance: antimicrobial

## Genes
  Bind_1206: peptidase M15D vanX D-ala-D-ala dipeptidase [K08641; EC 3.4.13.22]
  Bind_0695: D-alanine--D-alanine ligase [K01921; EC 6.3.2.4]
  Bind_2308: alanine racemase [K01775; EC 5.1.1.1]
  Bind_3109: alanine racemase [K01775; EC 5.1.1.1]
  Bind_0688: UDP-N-acetylmuramoylalanyl-D-glutamyl-2,6-diaminopimelate--D-alanyl-D-alanyl ligase [K01929; EC 6.3.2.10]
  Bind_0689: phospho-N-acetylmuramoyl-pentapeptide-transferase [K01000; EC 2.7.8.13]
  Bind_0692: UDP-N-acetylglucosamine--N-acetylmuramyl-(pentapeptide) pyrophosphoryl-undecaprenol N-acetylglucosamine transferase [K02563; EC 2.4.1.227]
